Organism: Elaeis guineensis
Source: MapMan bin assignment (PLAZA 5.0)

Genes assigned to this bin (3):
- p5.00_sc00072_p0008
- p5.00_sc00072_p0007
- p5.00_sc00033_p0059

MapMan bin: Phytohormone action > ethylene > biosynthesis > regulatory substrate adaptor of CUL3-BTB E3 ubiquitin ligase (ETO)
Identifier: 11.5.1.3
Parent bin: Phytohormone action > ethylene > biosynthesis
